Glutathione metabolism - Defluviitoga tunisiensis
KEGG pathway dtn00480
Organism: Defluviitoga tunisiensis (Prokaryotes > Bacteria > Thermotogota > Defluviitoga)
Genes are placed on KEGG's reference pathway by orthology. The organism may not use every step.
Class: Metabolism > Metabolism of other amino acids

## Reactions
  NADP+ => NADPH. 6-Phospho-D-gluconate + NADP+ <=> D-Ribulose 5-phosphate + CO2 + NADPH + H+ (R01528, EC 1.1.1.44). Catalysed by 6-phosphogluconate dehydrogenase: yqjI (DTL3_1164).
  NADP+ => NADPH. beta-D-Glucose 6-phosphate + NADP+ <=> D-Glucono-1,5-lactone 6-phosphate + NADPH + H+ (R02736, EC 1.1.1.363, 1.1.1.49). Catalysed by glucose-6-phosphate 1-dehydrogenase: zwf (DTL3_0867).
  L-Ornithine => Putrescine. L-Ornithine <=> Putrescine + CO2 (R00670, EC 4.1.1.17). Catalysed by ornithine decarboxylase: DTL3_0575.
  Putrescine => Spermidine. S-Adenosylmethioninamine + Putrescine <=> 5'-Methylthioadenosine + Spermidine (R01920, EC 2.5.1.16). Catalysed by spermidine synthase: speE1 (DTL3_1587), speE3 (DTL3_1591).
  Cadaverine => Aminopropylcadaverine. S-Adenosylmethioninamine + Cadaverine <=> 5'-Methylthioadenosine + Aminopropylcadaverine (R08359, EC 2.5.1.16). Catalysed by spermidine synthase: speE1, speE3.

## Compounds on the reference map, across all species
NADPH; NADP+; Acetyl-CoA; L-Glutamate; Glycine; Glutathione; Ascorbate; L-Ornithine; L-Cysteine; Glutathione disulfide; Putrescine; L-Amino acid; Spermidine; gamma-L-Glutamyl-L-cysteine; Spermine; RX; Cys-Gly; Cadaverine; 5-Oxoproline; Trypanothione; R-S-Glutathione; Trypanothione disulfide; Bis-gamma-glutamylcystine; (5-L-Glutamyl)-L-amino acid; Dehydroascorbate; S-Substituted L-cysteine; S-Substituted N-acetyl-L-cysteine; R-S-Cysteinylglycine; Glutathionylspermidine; Glutathionylspermine; Bis(glutathionyl)spermine; Bis(glutathionyl)spermine disulfide; Aminopropylcadaverine; Glutathionylaminopropylcadaverine; Homotrypanothione; Homotrypanothione disulfide; Tryparedoxin; Tryparedoxin disulfide

## Related pathways
  Arginine biosynthesis; Alanine, aspartate and glutamate metabolism; Cysteine and methionine metabolism; Taurine and hypotaurine metabolism; Cyanoamino acid metabolism
